Purine metabolism in Rhodococcus opacus (strain B4)
Subsystem of Path2Models BMID000000141993, a genome-scale metabolic model of Rhodococcus opacus (strain B4). It holds 94 reactions and 162 genes.
The model assigns no subsystems; reactions are grouped by the KEGG pathway of their KEGG reaction, so a group may be only a fragment of its pathway. Arrows are two-way because the pipeline did not curate directions.

1. ATP:pyruvate 2-O-phosphotransferase, EC 2.7.1.40
   pyruvate + ATP <=> H(+) + ADP + phosphoenolpyruvate  (intracellular)
   Genes: ROP_07330 or ROP_26990 or ROP_10370 or ROP_24310 or ROP_24980 or MetaCyc_GH0Q_738_MONOMER or MetaCyc_GH0Q_2725_MONOMER

2. GTP:pyruvate 2-O-phosphotransferase, EC 2.7.1.40
   H(+) + pyruvate + GTP <=> H(+) + GDP(2-) + phosphoenolpyruvate  (intracellular)
   Genes: ROP_07330 or ROP_26990 or ROP_10370

3. 2'-Deoxyguanosine 5'-diphosphate:oxidized-thioredoxin 2'-oxidoreductase, EC 1.17.4.1
   thioredoxin + GDP(2-) <=> thioredoxin disulfide + H2O + dGDP  (intracellular)
   Genes: ROP_62760 or ROP_64940 or ROP_64950 or ROP_pROB01_04060 or MetaCyc_GH0Q_7714_MONOMER or MetaCyc_GH0Q_6322_MONOMER

4. ATP:dGMP phosphotransferase, EC 2.7.4.12, 2.7.4.8
   dGDP + ADP <=> ATP + dGMP(2-)  (intracellular)
   Genes: ROP_69360

5. 2'-Deoxyguanosine 5'-triphosphate diphosphohydrolase, EC 3.5.4.25, 3.6.1.-, 3.6.1.19, 3.6.1.23, 3.6.1.55, 3.6.1.56
   H2O + dGTP(3-) <=> H(+) + diphosphate(3-) + dGMP(2-)  (intracellular)
   Genes: ROP_11400 or ROP_58250

6. 5-phosphoribosylamine:diphosphate phospho-alpha-D-ribosyltransferase (glutamate-amidating), EC 2.4.2.14
   H2O + L-glutamine zwitterion + 5-phosphoribosyl diphosphate <=> diphosphate(3-) + 5-phosphonato-D-ribosylaminium(1-) + L-glutamate  (intracellular)
   Genes: ROP_49230 or MetaCyc_GH0Q_4962_MONOMER

7. Xanthosine-5'-phosphate:L-glutamine amido-ligase (AMP-forming), EC 6.3.4.1, 6.3.5.2
   H2O + 5'-xanthylate(2-) + ATP + L-glutamine zwitterion <=> 2 H(+) + diphosphate(3-) + GMP(3-) + AMP + L-glutamate  (intracellular)
   Genes: ROP_62620 or MetaCyc_GH0Q_871_MONOMER or MetaCyc_GH0Q_6923_MONOMER or MetaCyc_GH0Q_6308_MONOMER

8. 5'-Phosphoribosylformylglycinamide:L-glutamine amido-ligase (ADP-forming), EC 6.3.5.3
   H2O + ATP + L-glutamine zwitterion + N(2)-formyl-N(1)-(5-phospho-D-ribosyl)glycinamide(2-) <=> H(+) + 2-(Formamido)-N1-(5-prime-phosphoribosyl)acetamidine + ADP + L-glutamate + phosphate  (intracellular)
   Genes: ROP_49110 or ROP_49120 or ROP_49190 or MetaCyc_GH0Q_4950_MONOMER or MetaCyc_GH0Q_4951_MONOMER or MetaCyc_GH0Q_4958_MONOMER

9. 2-(Formamido)-N1-(5-phosphoribosyl)acetamidine cyclo-ligase (ADP-forming), EC 6.3.3.1
   H(+) + ATP + 2-(Formamido)-N1-(5-prime-phosphoribosyl)acetamidine <=> H(+) + 5-amino-1-(5-phosphonato-D-ribosyl)imidazol-3-ium + ADP + phosphate  (intracellular)
   Genes: ROP_49240 or MetaCyc_GH0Q_4963_MONOMER

10. 5-amino-1-(5-phospho-D-ribosyl)imidazole:carbon-dioxide ligase (ADP-forming), EC 6.3.4.18
   2 H(+) + 5-carboxylatoamino-1-(5-O-phosphonato-D-ribosyl)imidazole(3-) + ADP + phosphate <=> ATP + 5-amino-1-(5-phosphonato-D-ribosyl)imidazol-3-ium + bicarbonate  (intracellular)
   Genes: ROP_63630 or MetaCyc_GH0Q_6409_MONOMER

11. 1-(5-phospho-D-ribosyl)-5-amino-4-imidazolecarboxylate carboxy-lyase, EC 4.1.1.21
   2 H(+) + 5-amino-1-(5-phosphonato-D-ribosyl)imidazole-4-carboxylate <=> CO(2) + 5-amino-1-(5-phosphonato-D-ribosyl)imidazol-3-ium  (intracellular)
   Genes: MetaCyc_GH0Q_6409_MONOMER or MetaCyc_GH0Q_6410_MONOMER

12. Urea amidohydrolase, EC 3.5.1.5
   2 H(+) + urea + H2O <=> CO(2) + 2 NH4(+)  (intracellular)
   Genes: ROP_57380 or ROP_57390 or ROP_57400 or MetaCyc_GH0Q_5782_MONOMER or MetaCyc_GH0Q_5783_MONOMER or MetaCyc_GH0Q_5784_MONOMER

13. 2-oxo-4-hydroxy-4-carboxy-5-ureidoimidazoline decarboxylase, EC 4.1.1.-, 4.1.1.n1
   H(+) + 5-hydroxy-2-oxo-4-ureido-2,5-dihydro-1H-imidazole-5-carboxylate <=> CO(2) + Allantoin  (intracellular)
   Genes: ROP_12670 or ROP_44310 or MetaCyc_GH0Q_4469_MONOMER

14. Allantoin amidohydrolase, EC 3.5.2.5
   H2O + Allantoin <=> H(+) + allantoate  (intracellular)
   Genes: ROP_22950 or MetaCyc_GH0Q_2321_MONOMER

15. Allantoate amidinohydrolase, EC 3.5.3.4
   H2O + allantoate <=> urea + (-)-ureidoglycolate  (intracellular)
   Genes: ROP_22970 or ROP_44360 or MetaCyc_GH0Q_2323_MONOMER or MetaCyc_GH0Q_4474_MONOMER

16. Ureidoglycine aminohydrolase, EC 3.5.3.-, 3.5.3.9
   H2O + (S)-2-ureidoglycine <=> NH4(+) + (-)-ureidoglycolate  (intracellular)

17. Deoxyadenosine aminohydrolase, EC 3.5.4.17, 3.5.4.4
   H(+) + H2O + 2'-deoxyadenosine <=> NH4(+) + 2'-deoxyinosine  (intracellular)
   Genes: ROP_60860 or ROP_63100 or MetaCyc_GH0Q_6132_MONOMER or MetaCyc_GH0Q_6356_MONOMER

18. Deoxyinosine:orthophosphate ribosyltransferase, EC 2.4.2.1, 2.4.2.4
   hypoxanthine + 2-deoxy-alpha-D-ribose 1-phosphate(2-) <=> phosphate + 2'-deoxyinosine  (intracellular)
   Genes: ROP_63180 or MetaCyc_GH0Q_6364_MONOMER

19. Adenosine aminohydrolase, EC 3.5.4.4
   H(+) + H2O + adenosine <=> NH4(+) + inosine  (intracellular)
   Genes: ROP_60860 or ROP_63100 or MetaCyc_GH0Q_6132_MONOMER or MetaCyc_GH0Q_6356_MONOMER

20. inosine:phosphate alpha-D-ribosyltransferase, EC 2.4.2.1, 2.4.2.15, 2.4.2.44
   hypoxanthine + alpha-D-ribose 1-phosphate(2-) <=> inosine + phosphate  (intracellular)
   Genes: ROP_63180 or MetaCyc_GH0Q_6364_MONOMER

21. Xanthosine-5'-phosphate:ammonia ligase (AMP-forming), EC 6.3.4.1, 6.3.5.2
   2 H(+) + diphosphate(3-) + GMP(3-) + AMP <=> NH4(+) + 5'-xanthylate(2-) + ATP  (intracellular)
   Genes: ROP_62620 or MetaCyc_GH0Q_6308_MONOMER

22. Guanine aminohydrolase, EC 3.5.4.3
   H(+) + H2O + guanine <=> NH4(+) + 9H-xanthine  (intracellular)
   Genes: ROP_36860 or MetaCyc_GH0Q_3711_MONOMER

23. ATP:carbamate phosphotransferase, EC 2.7.2.2
   2 H(+) + carbamoyl phosphate(2-) + ADP <=> CO(2) + NH4(+) + ATP  (intracellular)

24. allantoate amidinohydrolase (decarboxylating), EC 3.5.3.9
   2 H(+) + H2O + allantoate <=> CO(2) + NH4(+) + (S)-2-ureidoglycine  (intracellular)
   Genes: MetaCyc_GH0Q_2565_MONOMER

25. Xanthosine:orthophosphate ribosyltransferase, EC 2.4.2.-, 2.4.2.1
   9H-xanthine + alpha-D-ribose 1-phosphate(2-) <=> xanthosine + phosphate  (intracellular)
   Genes: ROP_63180 or MetaCyc_GH0Q_6535_MONOMER or MetaCyc_GH0Q_6364_MONOMER

26. Xanthosine 5'-phosphate phosphohydrolase, EC 3.1.3.5
   H2O + 5'-xanthylate(2-) <=> xanthosine + phosphate  (intracellular)

27. XMP:pyrophosphate phosphoribosyltransferase, EC 2.4.2.22, 2.4.2.8
   9H-xanthine + 5-phosphoribosyl diphosphate <=> diphosphate(3-) + 5'-xanthylate(2-)  (intracellular)
   Genes: ROP_43200

28. ATP diphosphate-lyase (cyclizing; 3',5'-cyclic-AMP-forming), EC 4.6.1.1
   ATP <=> diphosphate(3-) + 3',5'-cyclic AMP(1-)  (intracellular)
   Genes: ROP_11720 or ROP_16250 or ROP_51450 or ROP_52180 or MetaCyc_GH0Q_1187_MONOMER or MetaCyc_GH0Q_1645_MONOMER or MetaCyc_GH0Q_1923_MONOMER or MetaCyc_GH0Q_3866_MONOMER or MetaCyc_GH0Q_5188_MONOMER or MetaCyc_GH0Q_5261_MONOMER

29. ATP:polynucleotide adenylyltransferase, EC 2.7.7.19, 2.7.7.48, 2.7.7.6
   ATP + A 3'-phosphopolynucleotide <=> diphosphate(3-) + A 3'-phosphopolynucleotide  (intracellular)
   Genes: ROP_16390 or ROP_16400 or ROP_62150 or ROP_69370

30. polyribonucleotide:phosphate adenylyltransferase, EC 2.7.7.8
   A 3'-phosphopolynucleotide + phosphate <=> A 3'-phosphopolynucleotide + ADP  (intracellular)
   Genes: ROP_66940

31. polyribonucleotide:phosphate guanylyltransferase, EC 2.7.7.8
   A 3'-phosphopolynucleotide + phosphate <=> GDP(2-) + A 3'-phosphopolynucleotide  (intracellular)
   Genes: ROP_66940

32. GTP:RNA guanylyltransferase (DNA-directed), EC 2.7.7.48, 2.7.7.6
   A 3'-phosphopolynucleotide + GTP <=> diphosphate(3-) + A 3'-phosphopolynucleotide  (intracellular)
   Genes: ROP_16390 or ROP_16400 or ROP_62150 or ROP_69370

33. Deoxyadenosine 5'-triphosphate:DNA deoxynucleotidyltransferase (DNA-directed), EC 2.7.7.7
   diphosphate(3-) + DNA <=> dATP + DNA  (intracellular)
   Genes: ROP_07190 or ROP_07970 or ROP_08540 or ROP_10060 or ROP_20430 or ROP_34840 or ROP_41260 or ROP_42640 or ROP_51650 or ROP_pROB01_00770 or ROP_pROB01_05280

34. ATP:dADP phosphotransferase, EC 2.7.4.6
   ATP + dADP <=> dATP + ADP  (intracellular)
   Genes: ROP_10370 or ROP_07330 or ROP_26990 or MetaCyc_GH0Q_1046_MONOMER

35. dATP:pyruvate 2-O-phosphotransferase, EC 2.7.1.40
   pyruvate + dATP <=> H(+) + dADP + phosphoenolpyruvate  (intracellular)
   Genes: ROP_07330 or ROP_26990 or ROP_10370

36. 2'-Deoxyadenosine 5'-diphosphate:oxidized-thioredoxin 2'-oxidoreductase, EC 1.17.4.1
   thioredoxin + ADP <=> thioredoxin disulfide + H2O + dADP  (intracellular)
   Genes: ROP_62760 or ROP_64940 or ROP_64950 or ROP_pROB01_04060 or MetaCyc_GH0Q_6542_MONOMER or MetaCyc_GH0Q_6543_MONOMER

37. ATP:dAMP phosphotransferase, EC 2.7.4.11, 2.7.4.3
   dADP + ADP <=> ATP + dAMP  (intracellular)
   Genes: ROP_45030 or ROP_62070

38. dGTP:pyruvate 2-O-phosphotransferase, EC 2.7.1.40
   pyruvate + dGTP(3-) <=> H(+) + dGDP + phosphoenolpyruvate  (intracellular)
   Genes: ROP_07330 or ROP_26990 or ROP_10370

39. ATP:dGDP phosphotransferase, EC 2.7.4.6
   H(+) + ATP + dGDP <=> dGTP(3-) + ADP  (intracellular)
   Genes: ROP_10370 or ROP_07330 or ROP_26990 or MetaCyc_GH0Q_1046_MONOMER

40. Deoxyguanosine 5'-triphosphate:DNA deoxynucleotidyltransferase (DNA-directed), EC 2.7.7.7
   diphosphate(3-) + DNA <=> dGTP(3-) + DNA  (intracellular)
   Genes: ROP_07190 or ROP_07970 or ROP_08540 or ROP_10060 or ROP_20430 or ROP_34840 or ROP_41260 or ROP_42640 or ROP_51650 or ROP_pROB01_00770 or ROP_pROB01_05280

41. dGTP triphosphohydrolase, EC 3.1.5.1
   H2O + dGTP(3-) <=> H(+) + triphosphate(4-) + 2'-deoxyguanosine  (intracellular)
   Genes: ROP_09370 or MetaCyc_GH0Q_946_MONOMER

42. Deoxyguanosine:orthophosphate ribosyltransferase, EC 2.4.2.1, 2.4.2.4
   guanine + 2-deoxy-alpha-D-ribose 1-phosphate(2-) <=> 2'-deoxyguanosine + phosphate  (intracellular)
   Genes: ROP_63180 or MetaCyc_GH0Q_6364_MONOMER

43. AMP:diphosphate phospho-D-ribosyltransferase, EC 2.4.2.7, 2.4.2.8
   adenine + 5-phosphoribosyl diphosphate <=> diphosphate(3-) + AMP  (intracellular)
   Genes: ROP_68780 or MetaCyc_GH0Q_6934_MONOMER

44. IMP:diphosphate phospho-D-ribosyltransferase, EC 2.4.2.8
   hypoxanthine + 5-phosphoribosyl diphosphate <=> diphosphate(3-) + IMP(2-)  (intracellular)
   Genes: ROP_43200 or MetaCyc_GH0Q_4358_MONOMER

45. IMP:L-aspartate ligase (GDP-forming), EC 6.3.4.4
   H(+) + IMP(2-) + L-aspartate(1-) + GTP <=> 2 H(+) + GDP(2-) + N(6)-(1,2-dicarboxylatoethyl)-AMP(4-) + phosphate  (intracellular)
   Genes: ROP_56210 or MetaCyc_GH0Q_5664_MONOMER

46. N6-(1,2-dicarboxyethyl)AMP AMP-lyase (fumarate-forming), EC 4.3.2.2
   AMP + fumarate(2-) <=> N(6)-(1,2-dicarboxylatoethyl)-AMP(4-)  (intracellular)
   Genes: ROP_48780 or MetaCyc_GH0Q_4917_MONOMER

47. ATP:GMP phosphotransferase, EC 2.7.4.8
   H(+) + GMP(3-) + ATP <=> GDP(2-) + ADP  (intracellular)
   Genes: ROP_69360 or MetaCyc_GH0Q_6992_MONOMER

48. ATP:GDP phosphotransferase, EC 2.7.4.6, 2.7.4.8
   H(+) + GTP + ADP <=> ATP + GDP(2-)  (intracellular)
   Genes: ROP_10370 or ROP_07330 or ROP_26990

49. GTP phosphohydrolase, EC 3.6.1.15, 3.6.1.3, 3.6.1.5, 3.6.5.-, 3.6.5.1, 3.6.5.2, 3.6.5.3, 3.6.5.4, 3.6.5.5, 3.6.5.6, 3.6.5.n1
   H(+) + H2O + GTP <=> H(+) + GDP(2-) + phosphate  (intracellular)
   Genes: MetaCyc_GH0Q_1042_MONOMER or MetaCyc_GH0Q_6444_MONOMER or MetaCyc_GH0Q_1624_MONOMER or MetaCyc_GH0Q_1625_MONOMER or MetaCyc_GH0Q_5995_MONOMER

50. guanosine-3',5'-bis(diphosphate) 3'-diphosphohydrolase, EC 3.1.7.2
   H(+) + guanosine 3',5'-bis(diphosphate) + H2O <=> diphosphate(3-) + GDP(2-)  (intracellular)
   Genes: MetaCyc_GH0Q_6935_MONOMER

51. GMP:diphosphate 5-phospho-alpha-D-ribosyltransferase, EC 2.4.2.22, 2.4.2.7, 2.4.2.8
   guanine + 5-phosphoribosyl diphosphate <=> diphosphate(3-) + GMP(3-)  (intracellular)
   Genes: ROP_43200 or ROP_68780 or MetaCyc_GH0Q_4358_MONOMER

52. GTP diphosphohydrolase (diphosphate-forming), EC 3.5.4.25, 3.6.1.19, 3.6.1.55, 3.6.1.8, 3.6.1.9
   H2O + GTP <=> H(+) + diphosphate(3-) + GMP(3-)  (intracellular)
   Genes: ROP_11400 or ROP_58250

53. Guanosine 5'-monophosphate phosphohydrolase, EC 3.1.3.1, 3.1.3.2, 3.1.3.25, 3.1.3.31, 3.1.3.5, 3.1.3.6, 3.6.1.11
   guanosine + phosphate <=> GMP(3-) + H2O  (intracellular)

54. ATP:sulfate adenylyltransferase, EC 2.7.7.4
   H(+) + ATP + sulfate <=> diphosphate(3-) + adenosine 5'-phosphosulfate  (intracellular)
   Genes: ROP_09730 or ROP_09740 or ROP_09860 or ROP_09870 or ROP_12230 or ROP_12240 or MetaCyc_GH0Q_982_MONOMER or MetaCyc_GH0Q_983_MONOMER or MetaCyc_GH0Q_995_MONOMER or MetaCyc_GH0Q_1243_MONOMER

55. ATP:adenylylsulfate 3'-phosphotransferase, EC 2.7.1.25
   H(+) + 3'-phosphoadenosine-5'-phosphosulfate + ADP <=> adenosine 5'-phosphosulfate + ATP  (intracellular)
   Genes: ROP_09870 or ROP_12230 or ROP_12220 or MetaCyc_GH0Q_996_MONOMER or MetaCyc_GH0Q_1242_MONOMER

56. Inosine 5'-triphosphate pyrophosphohydrolase, EC 3.6.1.-, 3.6.1.19, 3.6.1.8
   H2O + ITP(3-) <=> H(+) + diphosphate(3-) + IMP(2-)  (intracellular)
   Genes: ROP_11400 or ROP_58250

57. IMP:NAD+ oxidoreductase, EC 1.1.1.205
   H(+) + NADH(2-) + 5'-xanthylate(2-) <=> IMP(2-) + H2O + NAD(+)  (intracellular)
   Genes: ROP_62590 or ROP_62600 or ROP_70270 or MetaCyc_GH0Q_6306_MONOMER or MetaCyc_GH0Q_6305_MONOMER or MetaCyc_GH0Q_7083_MONOMER

58. IMP 1,2-hydrolase (decyclizing), EC 2.1.2.3, 3.5.4.10
   IMP(2-) + H2O <=> 5-formamido-1-(5-phospho-D-ribosyl)imidazole-4-carboxamide(2-)  (intracellular)
   Genes: ROP_56480 or MetaCyc_GH0Q_5691_MONOMER

59. 10-Formyltetrahydrofolate:5'-phosphoribosyl-5-amino-4-imidazolecarboxamide formyltransferase, EC 2.1.2.3
   10-formyltetrahydrofolate(2-) + 5-amino-1-(5-phospho-D-ribosyl)imidazole-4-carboxamide(2-) <=> 5-formamido-1-(5-phospho-D-ribosyl)imidazole-4-carboxamide(2-) + (6S)-5,6,7,8-tetrahydrofolate  (intracellular)
   Genes: ROP_56480 or ROP_19590 or ROP_56470 or MetaCyc_GH0Q_5691_MONOMER

60. 5-formaminoimidazole-4-carboxamide-1-beta-D-ribofuranosyl 5'-monophosphate synthetase, EC 6.3.4.-
   ATP + 5-amino-1-(5-phospho-D-ribosyl)imidazole-4-carboxamide(2-) + formate <=> 5-formamido-1-(5-phospho-D-ribosyl)imidazole-4-carboxamide(2-) + ADP + phosphate  (intracellular)
   Genes: ROP_56480

61. 10-Formyltetrahydrofolate:5'-phosphoribosylglycinamide formyltransferase, EC 2.1.2.2
   H(+) + N(2)-formyl-N(1)-(5-phospho-D-ribosyl)glycinamide(2-) + (6S)-5,6,7,8-tetrahydrofolate <=> 10-formyltetrahydrofolate(2-) + N(1)-(5-phospho-D-ribosyl)glycinamide(1-)  (intracellular)
   Genes: ROP_19590 or ROP_56470 or ROP_56480 or MetaCyc_GH0Q_1983_MONOMER or MetaCyc_GH0Q_5690_MONOMER

62. 5-Phospho-D-ribosylamine:glycine ligase (ADP-forming), EC 6.3.4.13
   H(+) + N(1)-(5-phospho-D-ribosyl)glycinamide(1-) + ADP + phosphate <=> glycine + ATP + 5-phosphonato-D-ribosylaminium(1-)  (intracellular)
   Genes: ROP_48670 or MetaCyc_GH0Q_4906_MONOMER

63. 5'-Inosinate phosphoribohydrolase, EC 3.2.2.12
   hypoxanthine + D-ribose 5-phosphate <=> IMP(2-) + H2O  (intracellular)
   Genes: ROP_43200

64. hypoxanthine:NAD+ oxidoreductase, EC 1.1.1.204, 1.17.1.4
   H2O + hypoxanthine + NAD(+) <=> H(+) + NADH(2-) + 9H-xanthine  (intracellular)
   Genes: ROP_02500 or ROP_02510 or ROP_02520 or MetaCyc_GH0Q_4464_MONOMER or MetaCyc_GH0Q_5118_MONOMER

65. xanthine:NAD+ oxidoreductase, EC 1.1.1.204, 1.17.1.4
   H(+) + NADH(2-) + 7,9-dihydro-1H-purine-2,6,8(3H)-trione <=> 9H-xanthine + H2O + NAD(+)  (intracellular)
   Genes: ROP_02500 or ROP_02510 or ROP_02520

66. urate,NADH:oxygen oxidoreductase (5-hydroxyisourate forming), EC 1.14.13.113
   H(+) + NADH(2-) + dioxygen + 7,9-dihydro-1H-purine-2,6,8(3H)-trione <=> 5-hydroxyisouric acid + H2O + NAD(+)  (intracellular)
   Genes: ROP_12690 or ROP_44290

67. Urate:oxygen oxidoreductase, EC 1.7.3.3
   H2O + dioxygen + 7,9-dihydro-1H-purine-2,6,8(3H)-trione <=> 5-hydroxyisouric acid + hydrogen peroxide  (intracellular)
   Genes: ROP_12690 or ROP_44290

68. 5-hydroxyisourate amidohydrolase, EC 3.5.2.17
   H(+) + 5-hydroxy-2-oxo-4-ureido-2,5-dihydro-1H-imidazole-5-carboxylate <=> 5-hydroxyisouric acid + H2O  (intracellular)
   Genes: ROP_12680 or ROP_44300 or MetaCyc_GH0Q_1288_MONOMER or MetaCyc_GH0Q_4468_MONOMER

69. Hypoxanthine:oxygen oxidoreductase, EC 1.17.1.4, 1.17.3.2, 1.2.3.11
   H2O + hypoxanthine + dioxygen <=> 9H-xanthine + hydrogen peroxide  (intracellular)
   Genes: ROP_02500 or ROP_02510 or ROP_02520

70. Xanthine:oxygen oxidoreductase, EC 1.17.3.2
   hydrogen peroxide + 7,9-dihydro-1H-purine-2,6,8(3H)-trione <=> 9H-xanthine + H2O + dioxygen  (intracellular)
   Genes: ROP_02500 or ROP_02510 or ROP_02520

71. XTP pyrophosphohydrolase, EC 3.6.1.-, 3.6.1.19
   H(+) + diphosphate(3-) + 5'-xanthylate(2-) <=> XTP(3-) + H2O  (intracellular)
   Genes: ROP_11400 or ROP_58250

72. 2'-Deoxyinosine-5'-triphosphate pyrophosphohydrolase, EC 3.6.1.-, 3.6.1.19
   dITP + H2O <=> H(+) + diphosphate(3-) + dIMP  (intracellular)
   Genes: ROP_11400 or ROP_58250

73. GTP diphosphate-lyase (cyclizing; 3',5'-cyclic-GMP-forming), EC 4.6.1.1, 4.6.1.2
   diphosphate(3-) + 3',5'-cyclic GMP(1-) <=> GTP  (intracellular)
   Genes: ROP_11720 or ROP_16250 or ROP_51450 or ROP_52180

74. 1-(5'-Phosphoribosyl)-5-amino-4-imidazolecarboxamide:pyrophosphate phosphoribosyltransferase, EC 2.4.2.7
   5-phosphoribosyl diphosphate + 5-amino-4-imidazolecarboxyamide <=> diphosphate(3-) + 5-amino-1-(5-phospho-D-ribosyl)imidazole-4-carboxamide(2-)  (intracellular)
   Genes: ROP_68780

75. 1-(5'-Phosphoribosyl)-5-amino-4-(N-succinocarboxamide)-imidazole AMP-lyase, EC 4.3.2.2
   (2S)-2-[5-amino-1-(5-O-phosphonato-beta-D-ribosyl)imidazole-4-carboxamido]succinate <=> 5-amino-1-(5-phospho-D-ribosyl)imidazole-4-carboxamide(2-) + fumarate(2-)  (intracellular)
   Genes: ROP_48780 or MetaCyc_GH0Q_4917_MONOMER

76. (S)(+)-Allantoin racemase, EC 5.1.99.3
   Allantoin <=> Allantoin  (intracellular)
   Genes: ROP_44320

77. ATP:D-ribose-5-phosphate diphosphotransferase, EC 2.7.6.1
   H(+) + AMP + 5-phosphoribosyl diphosphate <=> ATP + D-ribose 5-phosphate  (intracellular)
   Genes: ROP_57880 or MetaCyc_GH0Q_5832_MONOMER

78. D-Ribose 1,5-phosphomutase, EC 5.4.2.2, 5.4.2.7
   alpha-D-ribose 1-phosphate(2-) <=> D-ribose 5-phosphate  (intracellular)
   Genes: ROP_64700

79. ADP-ribose ribophosphohydrolase, EC 3.6.1.-, 3.6.1.13, 3.6.1.21, 3.6.1.53
   H2O + ADP-D-ribose <=> 2 H(+) + AMP + D-ribose 5-phosphate  (intracellular)
   Genes: ROP_06630 or MetaCyc_GH0Q_664_MONOMER

80. 1-(5-Phosphoribosyl)-5-amino-4-carboxyimidazole:L-aspartate ligase (ADP-forming), EC 6.3.2.6
   H(+) + (2S)-2-[5-amino-1-(5-O-phosphonato-beta-D-ribosyl)imidazole-4-carboxamido]succinate + ADP + phosphate <=> ATP + L-aspartate(1-) + 5-amino-1-(5-phosphonato-D-ribosyl)imidazole-4-carboxylate  (intracellular)
   Genes: ROP_49020 or MetaCyc_GH0Q_4941_MONOMER

81. 5-carboxyamino-1-(5-phospho-D-ribosyl)imidazole carboxymutase, EC 5.4.99.18
   5-amino-1-(5-phosphonato-D-ribosyl)imidazole-4-carboxylate <=> 5-carboxylatoamino-1-(5-O-phosphonato-D-ribosyl)imidazole(3-)  (intracellular)
   Genes: ROP_63640

82. ATP:ADP phosphatransferase, EC 2.4.2.12, 2.7.4.6, 3.6.4.10
   ATP + ADP <=> ATP + ADP  (intracellular)
   Genes: ROP_10370 or ROP_07330 or ROP_26990

83. ATP:AMP phosphotransferase, EC 2.7.4.3
   AMP + ATP <=> 2 ADP  (intracellular)
   Genes: ROP_45030 or ROP_62070 or MetaCyc_GH0Q_4541_MONOMER or MetaCyc_GH0Q_6253_MONOMER

84. ATP:adenosine 5'-phosphotransferase, EC 2.7.1.20, 2.7.1.74
   H(+) + AMP + ADP <=> adenosine + ATP  (intracellular)
   Genes: ROP_08670 or MetaCyc_GH0Q_872_MONOMER

85. Adenosine:phosphate alpha-D-ribosyltransferase, EC 2.4.2.1, 2.4.2.28
   adenosine + phosphate <=> adenine + alpha-D-ribose 1-phosphate(2-)  (intracellular)
   Genes: ROP_63180 or MetaCyc_GH0Q_6364_MONOMER

86. Deoxyadenosine:orthophosphate ribosyltransferase, EC 2.4.2.1, 2.4.2.4
   adenine + 2-deoxy-alpha-D-ribose 1-phosphate(2-) <=> 2'-deoxyadenosine + phosphate  (intracellular)
   Genes: ROP_63180

87. Adenosine ribohydrolase, EC 3.2.2.1, 3.2.2.7, 3.2.2.8
   H2O + adenosine <=> adenine + beta-D-ribose  (intracellular)
   Genes: ROP_63180

88. guanosine:phosphate alpha-D-ribosyltransferase, EC 2.4.2.1, 2.4.2.15
   guanine + alpha-D-ribose 1-phosphate(2-) <=> guanosine + phosphate  (intracellular)
   Genes: ROP_63180 or MetaCyc_GH0Q_6364_MONOMER

89. Adenosine 5'-monophosphate phosphohydrolase, EC 3.1.3.1, 3.1.3.2, 3.1.3.31, 3.1.3.5, 3.1.3.6, 3.6.1.11, 3.6.1.5, 3.6.1.9
   adenosine + phosphate <=> AMP + H2O  (intracellular)
   Genes: ROP_08670

90. ATP:IDP phosphotransferase, EC 2.7.4.6
   H(+) + ATP + IDP <=> ITP(3-) + ADP  (intracellular)
   Genes: ROP_10370

91. guanosine 3'-diphosphate 5'-triphosphate 5'-phosphohydrolase, EC 3.6.1.11, 3.6.1.40
   2 H(+) + guanosine 3',5'-bis(diphosphate) + phosphate <=> H(+) + guanosine 3'-diphosphate 5'-triphosphate + H2O  (intracellular)
   Genes: ROP_17370 or ROP_58440

92. ATP:GTP 3'-diphosphotransferase, EC 2.7.6.5
   H(+) + AMP + guanosine 3'-diphosphate 5'-triphosphate <=> ATP + GTP  (intracellular)
   Genes: ROP_68790 or MetaCyc_GH0Q_6935_MONOMER

93. ATP:dIDP phosphotransferase, EC 2.7.4.6
   dIDP + ATP <=> dITP + ADP  (intracellular)
   Genes: ROP_10370

94. ATP phosphohydrolase, EC 3.6.3.6
   H2O + ATP <=> H(+) + ADP + phosphate  (intracellular)
   Genes: MetaCyc_GH0Q_6288_MONOMER or MetaCyc_GH0Q_1155_MONOMER

Genes: ROP_07330, ROP_26990, ROP_10370, ROP_24310, ROP_24980, MetaCyc_GH0Q_738_MONOMER, MetaCyc_GH0Q_2725_MONOMER, ROP_57880, MetaCyc_GH0Q_5832_MONOMER, ROP_64700, ROP_62760, ROP_64940, ROP_64950, ROP_pROB01_04060, MetaCyc_GH0Q_7714_MONOMER, MetaCyc_GH0Q_6322_MONOMER, ROP_49230, MetaCyc_GH0Q_4962_MONOMER, ROP_48670, MetaCyc_GH0Q_4906_MONOMER, ROP_19590, ROP_56470, ROP_56480, MetaCyc_GH0Q_1983_MONOMER, MetaCyc_GH0Q_5690_MONOMER, ROP_49240, MetaCyc_GH0Q_4963_MONOMER, MetaCyc_GH0Q_5691_MONOMER, ROP_48780, MetaCyc_GH0Q_4917_MONOMER, ROP_49020, MetaCyc_GH0Q_4941_MONOMER, ROP_66940, ROP_11720, ROP_16250, ROP_51450, ROP_52180, MetaCyc_GH0Q_1187_MONOMER, MetaCyc_GH0Q_1645_MONOMER, MetaCyc_GH0Q_1923_MONOMER, MetaCyc_GH0Q_3866_MONOMER, MetaCyc_GH0Q_5188_MONOMER, MetaCyc_GH0Q_5261_MONOMER, ROP_16390, ROP_16400, ROP_62150, ROP_69370, ROP_07190, ROP_07970, ROP_08540, ROP_10060, ROP_20430, ROP_34840, ROP_41260, ROP_42640, ROP_51650, ROP_pROB01_00770, ROP_pROB01_05280, MetaCyc_GH0Q_1046_MONOMER, MetaCyc_GH0Q_6542_MONOMER, MetaCyc_GH0Q_6543_MONOMER, ROP_45030, ROP_62070, MetaCyc_GH0Q_4541_MONOMER, MetaCyc_GH0Q_6253_MONOMER, ROP_56210, MetaCyc_GH0Q_5664_MONOMER, ROP_08670, MetaCyc_GH0Q_872_MONOMER, ROP_68780, MetaCyc_GH0Q_6934_MONOMER, ROP_60860, ROP_63100, MetaCyc_GH0Q_6132_MONOMER, MetaCyc_GH0Q_6356_MONOMER, ROP_63180, MetaCyc_GH0Q_6364_MONOMER, MetaCyc_GH0Q_6535_MONOMER, ROP_62590, ROP_62600, ROP_70270, MetaCyc_GH0Q_6306_MONOMER, MetaCyc_GH0Q_6305_MONOMER, MetaCyc_GH0Q_7083_MONOMER, ROP_62620, MetaCyc_GH0Q_6308_MONOMER, MetaCyc_GH0Q_871_MONOMER, MetaCyc_GH0Q_6923_MONOMER, ROP_43200, MetaCyc_GH0Q_4358_MONOMER, ROP_69360, MetaCyc_GH0Q_6992_MONOMER, ROP_36860, MetaCyc_GH0Q_3711_MONOMER, ROP_22970, ROP_44360, MetaCyc_GH0Q_2323_MONOMER, MetaCyc_GH0Q_4474_MONOMER, ROP_22950, MetaCyc_GH0Q_2321_MONOMER, ROP_12690, ROP_44290, ROP_57380, ROP_57390, ROP_57400, MetaCyc_GH0Q_5782_MONOMER, MetaCyc_GH0Q_5783_MONOMER, MetaCyc_GH0Q_5784_MONOMER, ROP_44320, ROP_12680, ROP_44300, MetaCyc_GH0Q_1288_MONOMER, MetaCyc_GH0Q_4468_MONOMER, ROP_17370, ROP_58440, ROP_68790, MetaCyc_GH0Q_6935_MONOMER, ROP_09730, ROP_09740, ROP_09860, ROP_09870, ROP_12230, ROP_12240, MetaCyc_GH0Q_982_MONOMER, MetaCyc_GH0Q_983_MONOMER, MetaCyc_GH0Q_995_MONOMER, MetaCyc_GH0Q_1243_MONOMER, ROP_12220, MetaCyc_GH0Q_996_MONOMER, MetaCyc_GH0Q_1242_MONOMER, ROP_02500, ROP_02510, ROP_02520, MetaCyc_GH0Q_4464_MONOMER, MetaCyc_GH0Q_5118_MONOMER, ROP_49110, ROP_49120, ROP_49190, MetaCyc_GH0Q_4950_MONOMER, MetaCyc_GH0Q_4951_MONOMER, MetaCyc_GH0Q_4958_MONOMER, ROP_11400, ROP_58250, ROP_09370, MetaCyc_GH0Q_946_MONOMER, ROP_06630, MetaCyc_GH0Q_664_MONOMER, ROP_63630, MetaCyc_GH0Q_6409_MONOMER, ROP_63640, ROP_12670, ROP_44310, MetaCyc_GH0Q_4469_MONOMER, MetaCyc_GH0Q_6410_MONOMER, MetaCyc_GH0Q_6288_MONOMER, MetaCyc_GH0Q_1155_MONOMER, MetaCyc_GH0Q_1042_MONOMER, MetaCyc_GH0Q_6444_MONOMER, MetaCyc_GH0Q_1624_MONOMER, MetaCyc_GH0Q_1625_MONOMER, MetaCyc_GH0Q_5995_MONOMER, MetaCyc_GH0Q_2565_MONOMER